# glysoja_030219 targets

Organism: Glycine soja
Source: PlantRegMap
Method: promoter motif matches that lie in conserved elements or pass the FunTFBS conservation filter

Targets with a functional binding site (FunTFBS) (7):
glysoja_024077, glysoja_033587, glysoja_046944, glysoja_016272, glysoja_028269, glysoja_046584, glysoja_010129

Targets with a motif in a conserved element (189):
glysoja_000241, glysoja_000468, glysoja_000543, glysoja_000802, glysoja_001028, glysoja_001715, glysoja_001955, glysoja_002224, glysoja_002518, glysoja_002561, glysoja_002749, glysoja_002929, glysoja_002949, glysoja_003144, glysoja_003562, glysoja_004771, glysoja_005098, glysoja_005296, glysoja_005806, glysoja_005999, glysoja_006020, glysoja_006972, glysoja_007084, glysoja_007338, glysoja_007722,
glysoja_008000, glysoja_008238, glysoja_008239, glysoja_008397, glysoja_008415, glysoja_008428, glysoja_008458, glysoja_008494, glysoja_009296, glysoja_009729, glysoja_010043, glysoja_010198, glysoja_010223, glysoja_010550, glysoja_010579, glysoja_010600, glysoja_011003, glysoja_011029, glysoja_011829, glysoja_012375, glysoja_012613, glysoja_012652, glysoja_013038, glysoja_014059, glysoja_014761,
glysoja_014891, glysoja_014920, glysoja_014941, glysoja_015656, glysoja_015792, glysoja_015889, glysoja_016153, glysoja_016290, glysoja_016298, glysoja_016461, glysoja_016848, glysoja_017151, glysoja_017458, glysoja_018006, glysoja_018174, glysoja_018364, glysoja_018913, glysoja_019357, glysoja_020048, glysoja_020079, glysoja_020119, glysoja_020336, glysoja_020607, glysoja_021063, glysoja_021120,
glysoja_021185, glysoja_021769, glysoja_021992, glysoja_022176, glysoja_022355, glysoja_022585, glysoja_022817, glysoja_022825, glysoja_022830, glysoja_022891, glysoja_023031, glysoja_023147, glysoja_023188, glysoja_023410, glysoja_023510, glysoja_024097, glysoja_024412, glysoja_024519, glysoja_024687, glysoja_024984, glysoja_025152, glysoja_025236, glysoja_025237, glysoja_025460, glysoja_025505,
glysoja_025821, glysoja_026232, glysoja_026272, glysoja_026364, glysoja_026563, glysoja_026865, glysoja_026920, glysoja_027285, glysoja_028248, glysoja_028296, glysoja_028360, glysoja_028475, glysoja_028566, glysoja_028703, glysoja_028853, glysoja_029207, glysoja_029387, glysoja_029556, glysoja_029965, glysoja_030512, glysoja_030546, glysoja_030665, glysoja_030885, glysoja_031034, glysoja_031570,
glysoja_031595, glysoja_031658, glysoja_032293, glysoja_032410, glysoja_032640, glysoja_032675, glysoja_032693, glysoja_032926, glysoja_033532, glysoja_033993, glysoja_034208, glysoja_034464, glysoja_034967, glysoja_035328, glysoja_035410, glysoja_035846, glysoja_036143, glysoja_036430, glysoja_036467, glysoja_036544, glysoja_036553, glysoja_036845, glysoja_038111, glysoja_038139, glysoja_038163,
glysoja_039238, glysoja_039296, glysoja_039381, glysoja_039607, glysoja_039766, glysoja_039876, glysoja_040160, glysoja_040329, glysoja_040380, glysoja_040381, glysoja_041247, glysoja_041337, glysoja_041771, glysoja_042015, glysoja_042101, glysoja_042253, glysoja_042437, glysoja_042556, glysoja_042854, glysoja_042914, glysoja_043648, glysoja_044447, glysoja_044487, glysoja_044495, glysoja_045230,
glysoja_045263, glysoja_046049, glysoja_046443, glysoja_047105, glysoja_047705, glysoja_048053, glysoja_048243, glysoja_048330, glysoja_048515, glysoja_048987, glysoja_049246, glysoja_049281, glysoja_049431, glysoja_050224
